Organism: Brassica rapa. Proteins placed by automatic annotation (unreviewed entries).

Sub-pathway: lipid IV(A) from (3R)-3-hydroxytetradecanoyl-[acyl-carrier-protein] and UDP-N-acetyl-alpha-D-glucosamine
Step 2 of 6: UDP-3-O-acyl-N-acetylglucosamine deacetylase (EC 3.5.1.108). Genes: Bra010979 (M4D3C5), BRAPAZ1V2_A08P29450.2 (A0A3P6CDP3)
  a UDP-3-O-[(3R)-3-hydroxyacyl]-N-acetyl-alpha-D-glucosamine + H2O = a UDP-3-O-[(3R)-3-hydroxyacyl]-alpha-D-glucosamine + acetate [RHEA:67816]

Not placed at a step:
Other members. Genes: Bra036019 (M4F4L9), BRAPAZ1V2_A02P35560.2 (A0A3P6ANC7)

Pathway: lipid IV(A) biosynthesis (glycolipid biosynthesis) in Brassica rapa.
